AGORA2 Anaerotruncus colihominis ERR171260: Nucleotide interconversion
Organism: Anaerotruncus colihominis ERR171260
49 reactions and 35 genes.

reaction | equation | compartment | EC | gene rule | PMID
2,3-Cyclic UMP 3-nucleotidohydrolase | 2,3-cyclic UMP(1-) + H2O -> 3-UMP(2-) + H+ | cytosol | 3.1.4.16 | ERR171260.contigs.RAST.CDS.2922 or ERR171260.contigs.RAST.CDS.562 | -
2,3-Cyclic CMP 3-nucleotidohydrolase | 2,3-Cyclic CMP + H2O -> 3-cmp + H+ | cytosol | 3.1.4.16 | ERR171260.contigs.RAST.CDS.2922 or ERR171260.contigs.RAST.CDS.562 | -
2,3-Cyclic AMP 3-nucleotidohydrolase | 2,3-Cyclic AMP + H2O -> 3-AMP(2-) + H+ | cytosol | 3.1.4.16 | ERR171260.contigs.RAST.CDS.562 or ERR171260.contigs.RAST.CDS.2922 | -
2,3-Cyclic GMP 3-nucleotidohydrolase | 2,3-Cyclic GMP + H2O -> 3-GMP + H+ | cytosol | 3.1.4.16 | ERR171260.contigs.RAST.CDS.2922 or ERR171260.contigs.RAST.CDS.562 | -
Adenylate Kinase | AMP + ATP <-> 2 ADP | cytosol | 2.7.4.3 | ERR171260.contigs.RAST.CDS.1495 | -
ADPribose Diphosphatase | ADPribose + H2O -> AMP + 2 H+ + alpha-D-Ribose 5-phosphate | cytosol | 3.6.1.13 | ERR171260.contigs.RAST.CDS.3653 or ERR171260.contigs.RAST.CDS.1383 | -
Adenylyl-Sulfate Kinase | 5-adenylyl sulfate(2-) + ATP -> ADP + H+ + Phosphoadenosine phosphosulfate | cytosol | 2.7.1.25 | ERR171260.contigs.RAST.CDS.3348 | -
Adenylosuccinate Synthase | L-aspartate + GTP + IMP -> N6-(1,2-Dicarboxyethyl)-AMP + GDP + 2 H+ + phosphate | cytosol | 6.3.4.4 | ERR171260.contigs.RAST.CDS.2755 | -
3, 5-Bisphosphate Nucleotidase | H2O + adenosine 3,5-bismonophosphate(4-) -> AMP + phosphate | cytosol | 3.1.3.7, 3.1.3.97 | - | -
ATPcytidine 5-Phosphotransferase | ATP + Cytidine -> ADP + CMP + H+ | cytosol | 2.7.1.213, 2.7.1.48 | ERR171260.contigs.RAST.CDS.3320 | -
cytidine kinase (GTP) | Cytidine + GTP -> CMP + GDP + H+ | cytosol | 2.7.1.213, 2.7.1.48 | ERR171260.contigs.RAST.CDS.3320 | -
ITPcytidine 5-phosphotransferase | Cytidine + ITP(3-) -> CMP + H+ + IDP(3-) | cytosol | 2.7.4.14 | ERR171260.contigs.RAST.CDS.3171 or ERR171260.contigs.RAST.CDS.107 or ERR171260.contigs.RAST.CDS.2024 | -
Cytidylate Kinase (CMP) | ATP + CMP <-> ADP + CDP | cytosol | 2.7.4.14, 2.7.4.25 | ERR171260.contigs.RAST.CDS.3171 or ERR171260.contigs.RAST.CDS.107 or ERR171260.contigs.RAST.CDS.2024 | -
Cytidylate Kinase (dCMP) | ATP + dCMP <-> ADP + dCDP | cytosol | 2.7.4.13, 2.7.4.14, 2.7.4.25 | ERR171260.contigs.RAST.CDS.2024 or ERR171260.contigs.RAST.CDS.3171 or ERR171260.contigs.RAST.CDS.107 | -
Deoxyguanylate Kinase (dGMP:ATP) | ATP + dGMP <-> ADP + dGDP | cytosol | 2.7.4.12, 2.7.4.13, 2.7.4.8 | ERR171260.contigs.RAST.CDS.3708 | -
Deoxyuridine Phosphorylase | Deoxyuridine + phosphate <-> 2-Deoxy-D-ribose 1-phosphate + uracil | cytosol | 2.4.2.1, 2.4.2.2, 2.4.2.3, 2.4.2.4 | ERR171260.contigs.RAST.CDS.3327 or ERR171260.contigs.RAST.CDS.2753 | -
IMP Dehydrogenase | H2O + IMP + NAD+ -> H+ + NADH + Xanthosine 5-phosphate | cytosol | 1.1.1.205 | ERR171260.contigs.RAST.CDS.4025 | -
GMP Synthase | ATP + L-glutamine + H2O + Xanthosine 5-phosphate -> AMP + L-glutamate + GMP + 2 H+ + Diphosphate | cytosol | 6.3.5.2 | ERR171260.contigs.RAST.CDS.597 or ERR171260.contigs.RAST.CDS.110 | -
Guanylate Kinase (GMP:ATP) | ATP + GMP <-> ADP + GDP | cytosol | 2.7.4.8 | ERR171260.contigs.RAST.CDS.3708 | -
guanylate kinase (GMPdATP) | dATP + GMP <-> dADP + GDP | cytosol | 2.7.4.8 | ERR171260.contigs.RAST.CDS.3708 | -
ATP:AMP Phosphotransferase Ec:2.7.4.11 | ATP + dAMP(2-) <-> ADP + dADP | cytosol | 2.7.4.11 | ERR171260.contigs.RAST.CDS.1495 | -
5-Nucleotidase (GMP) | GMP + H2O -> Guanosine + phosphate | cytosol | 3.1.3.5 | ERR171260.contigs.RAST.CDS.2045 | -
Guanosine ribohydrolase | Guanosine + H2O -> Guanine + D-ribose | cytosol | 3.2.2.1 | ERR171260.contigs.RAST.CDS.1091 | -
5-Nucleotidase (XMP) | H2O + Xanthosine 5-phosphate -> phosphate + xanthosine | cytosol | 3.1.3.5 | ERR171260.contigs.RAST.CDS.2045 | -
Purine-Nucleoside Phosphorylase (Xanthosine) | phosphate + xanthosine <-> alpha-D-Ribose 1-phosphate + Xanthine | cytosol | 2.4.2.-, 2.4.2.1 | ERR171260.contigs.RAST.CDS.3327 | -
Purine-Nucleoside Phosphorylase (Adenosine) | Adenosine + phosphate <-> Adenine + alpha-D-Ribose 1-phosphate | cytosol | 2.4.2.1 | ERR171260.contigs.RAST.CDS.3327 | -
adenine deaminase | Adenine + H2O + H+ -> Hypoxanthine + Ammonium | cytosol | 3.5.4.2 | ERR171260.contigs.RAST.CDS.152 | -
hypoxanthine dehydrogenase | H2O + Hypoxanthine + NAD+ -> H+ + NADH + Xanthine | cytosol | 1.17.1.4 | (ERR171260.contigs.RAST.CDS.1014 or ERR171260.contigs.RAST.CDS.1028 or ERR171260.contigs.RAST.CDS.2822 or ERR171260.contigs.RAST.CDS.3458) or (ERR171260.contigs.RAST.CDS.1027 or ERR171260.contigs.RAST.CDS.2824 or ERR171260.contigs.RAST.CDS.3460) or (ERR171260.contigs.RAST.CDS.1026 or ERR171260.contigs.RAST.CDS.3459 or ERR171260.contigs.RAST.CDS.1014) | -
Xanthosine hydrolase | H2O + xanthosine -> D-ribose + Xanthine | cytosol | 3.2.2.8 | ERR171260.contigs.RAST.CDS.1091 | -
Inosine hydrolase | H2O + Inosine -> Hypoxanthine + D-ribose | cytosol | 3.2.2.8 | ERR171260.contigs.RAST.CDS.1091 | -
Nucleoside-Diphosphate Kinase (ATP:GDP) | ATP + GDP <-> ADP + GTP | cytosol | 2.7.4.6 | - | -
Nucleoside-Diphosphate Kinase (ATP:UDP) | ATP + UDP <-> ADP + UTP | cytosol | 2.7.4.6 | - | -
CTP Synthase (NH3) | ATP + Ammonium + UTP -> ADP + CTP + 2 H+ + phosphate | cytosol | 6.3.4.2 | ERR171260.contigs.RAST.CDS.1057 | -
ribonucleoside-triphosphate reductase (CTP) | CTP + Reduced thioredoxin -> dCTP + H2O + Oxidized thioredoxin | cytosol | 1.17.4.2 | ERR171260.contigs.RAST.CDS.3929 or ERR171260.contigs.RAST.CDS.3926 | -
UTPcytidine 5-phosphotransferase | Cytidine + UTP -> CMP + H+ + UDP | cytosol | 2.7.1.48 | ERR171260.contigs.RAST.CDS.3320 | -
ribonucleoside-triphosphate reductase (UTP) | Reduced thioredoxin + UTP -> dUTP + H2O + Oxidized thioredoxin | cytosol | 1.17.4.2 | ERR171260.contigs.RAST.CDS.3926 or ERR171260.contigs.RAST.CDS.3929 | -
5-Nucleotidase (dAMP) | dAMP(2-) + H2O -> 2-deoxyadenosine + phosphate | cytosol | 3.1.3.5, 3.1.3.89 | ERR171260.contigs.RAST.CDS.2045 | -
Deoxyadenosine Deaminase | 2-deoxyadenosine + H2O + H+ -> Deoxyinosine + Ammonium | cytosol | 3.5.4.4 | ERR171260.contigs.RAST.CDS.2618 | -
5-Nucleotidase (AMP) | AMP + H2O -> Adenosine + phosphate | cytosol | 3.1.3.5 | ERR171260.contigs.RAST.CDS.2045 | -
5-Nucleotidase (dGMP) | dGMP + H2O -> Deoxyguanosine + phosphate | cytosol | 3.1.3.5, 3.1.3.89 | ERR171260.contigs.RAST.CDS.2045 | -
ribonucleoside-triphosphate reductase (ATP) | ATP + Reduced thioredoxin -> dATP + H2O + Oxidized thioredoxin | cytosol | 1.17.4.2 | ERR171260.contigs.RAST.CDS.3926 or ERR171260.contigs.RAST.CDS.3929 | -
ribonucleoside-triphosphate reductase (GTP) | GTP + Reduced thioredoxin -> dGTP + H2O + Oxidized thioredoxin | cytosol | 1.17.4.2 | ERR171260.contigs.RAST.CDS.3929 or ERR171260.contigs.RAST.CDS.3926 | -
Nucleoside triphosphate tripolyhydrolase | dGTP + H2O -> Deoxyguanosine + triphosphate(5-) | cytosol | 3.1.5.1 | ERR171260.contigs.RAST.CDS.2541 | -
adenylate kinase (Inorganic triphosphate) | AMP + triphosphate(5-) <-> ADP + Diphosphate | cytosol | 2.7.4.3 | ERR171260.contigs.RAST.CDS.1495 | -
Thymidine Kinase (ATP:Thymidine) | ATP + Thymidine -> ADP + dTMP + H+ | cytosol | 2.7.1.145, 2.7.1.21 | - | -
DTMP Kinase | ATP + dTMP -> ADP + dTDP | cytosol | 2.7.4.12, 2.7.4.13, 2.7.4.9 | ERR171260.contigs.RAST.CDS.2487 | -
Nucleoside-Diphosphate Kinase (ATP:dTDP) | ATP + dTDP <-> ADP + dTTP | cytosol | 2.7.4.6 | - | -
thymidylate synthase  (Flavin-dependent, NAD) | dUMP + FADH2 + 5,10-Methylenetetrahydrofolate -> dTMP + FAD + 5,6,7,8-Tetrahydrofolate | cytosol | 2.1.1.148 | - | -
uridylate kinase (UMP) | ATP + UMP -> ADP + UDP | cytosol | 2.7.4.22 | - | -

Genes: ERR171260.contigs.RAST.CDS.2922, ERR171260.contigs.RAST.CDS.562, ERR171260.contigs.RAST.CDS.152, ERR171260.contigs.RAST.CDS.1495, ERR171260.contigs.RAST.CDS.3653, ERR171260.contigs.RAST.CDS.1383, ERR171260.contigs.RAST.CDS.3348, ERR171260.contigs.RAST.CDS.2755, ERR171260.contigs.RAST.CDS.1057, ERR171260.contigs.RAST.CDS.3320, ERR171260.contigs.RAST.CDS.3171, ERR171260.contigs.RAST.CDS.107, ERR171260.contigs.RAST.CDS.2024, ERR171260.contigs.RAST.CDS.2618, ERR171260.contigs.RAST.CDS.3708, ERR171260.contigs.RAST.CDS.2487, ERR171260.contigs.RAST.CDS.3327, ERR171260.contigs.RAST.CDS.2753, ERR171260.contigs.RAST.CDS.597, ERR171260.contigs.RAST.CDS.110, ERR171260.contigs.RAST.CDS.1091, ERR171260.contigs.RAST.CDS.1014, ERR171260.contigs.RAST.CDS.1028, ERR171260.contigs.RAST.CDS.2822, ERR171260.contigs.RAST.CDS.3458, ERR171260.contigs.RAST.CDS.1027, ERR171260.contigs.RAST.CDS.2824, ERR171260.contigs.RAST.CDS.3460, ERR171260.contigs.RAST.CDS.1026, ERR171260.contigs.RAST.CDS.3459, ERR171260.contigs.RAST.CDS.4025, ERR171260.contigs.RAST.CDS.2045, ERR171260.contigs.RAST.CDS.2541, ERR171260.contigs.RAST.CDS.3926, ERR171260.contigs.RAST.CDS.3929